UDP-N-acetyl-alpha-D-glucosamine biosynthesis in Myxococcus stipitatus DSM 14675

Class: Nucleotide-sugar biosynthesis. Proteins placed by automatic annotation (unreviewed entries).

Sub-pathway: UDP-N-acetyl-alpha-D-glucosamine from N-acetyl-alpha-D-glucosamine 1-phosphate
Step 1 of 1: UDP-N-acetylglucosamine diphosphorylase (EC 2.7.7.23); glucosamine-1-phosphate N-acetyltransferase (EC 2.3.1.157). Genes: glmU (MYSTI_01403, L7U1S9)
  N-acetyl-alpha-D-glucosamine 1-phosphate + UTP + H(+) = UDP-N-acetyl-alpha-D-glucosamine + diphosphate [RHEA:13509]
  alpha-D-glucosamine 1-phosphate + acetyl-CoA = N-acetyl-alpha-D-glucosamine 1-phosphate + CoA + H(+) [RHEA:13725]
